Pyruvate metabolism in Mycoplasma cricetuli ATCC 35279
Subsystem of EMBL GEMs Mycoplasma cricetuli ATCC 35279, a genome-scale metabolic model of Mycoplasma cricetuli ATCC 35279. It holds 3 reactions and 2 genes.
The model file names no subsystems; reactions are grouped by the subsystem or pathway that their identifiers have in BiGG, VMH, KEGG or MetaCyc, so a group may be only a fragment of its pathway.

reaction | equation | compartment | EC | gene rule | PMID
Acetate kinase | Acetate + ATP <=> Acetyl phosphate + ADP | cytosol | 2.7.2.15 | WP_025755128.1 | -
Phosphotransacetylase | Acetyl-CoA + Phosphate <=> Acetyl phosphate + CoA | cytosol | 2.3.1.8 | WP_025755129.1 | -
Acetyl-CoA synthetase | Acetate + ATP + CoA => Acetyl-CoA + AMP + Diphosphate | cytosol | 6.2.1.1 | - | -